RNA biosynthesis > organelle machinery > RNA polymerase activities > plastid-encoded RNA polymerase (PEP) complex > essential co-factor components > component PAP4/FSD3
Durio zibethinus, MapMan bin assignment (PLAZA 5.0)

Identifier: 15.6.1.2.2.4
Parent bin: RNA biosynthesis > organelle machinery > RNA polymerase activities > plastid-encoded RNA polymerase (PEP) complex > essential co-factor components

Genes assigned to this bin (1):
- Duzib052G0034
